Naphthalene degradation in [Leptolyngbya] sp. PCC 7376
Subsystem of KBase model GCF_000316605.1, a genome-scale metabolic model of [Leptolyngbya] sp. PCC 7376. It holds 3 reactions and 1 gene.
The model file names no subsystems; reactions are grouped by the subsystem or pathway that their identifiers have in BiGG, VMH, KEGG or MetaCyc, so a group may be only a fragment of its pathway.

reaction | equation | compartment | EC | gene rule | PMID
rxn04724_c0: salicylate,NADH:oxygen oxidoreductase (1-hydroxylating,decarboxylating) | NADH + O2 + 2 H+ + 3-Methylsalicylate -> H2O + NAD + CO2 + 3-Methylcatechol | cytosol | 1.14.13.1 | LEPTO7376_RS06010 | -
rxn04748_c0: salicylate,NADH:oxygen oxidoreductase (1-hydroxylating,decarboxylating) | NADH + O2 + 2 H+ + m-Cresotic acid -> H2O + NAD + CO2 + 4-Methylcatechol | cytosol | 1.14.13.1 | LEPTO7376_RS06010 | -
rxn04745_c0: salicylate,NADH:oxygen oxidoreductase (1-hydroxylating,decarboxylating) | NADH + O2 + 2 H+ + 4-Hydroxymethylsalicylate -> H2O + NAD + CO2 + 4-Hydroxymethylcatechol | cytosol | 1.14.13.1 | LEPTO7376_RS06010 | -